A KEGG organism pathway
Organism: Campylobacter vulpis (Prokaryotes > Bacteria > Campylobacterota > Campylobacter)
The steps and any description are KEGG's general ones. This genome's genes are matched to them by orthology.
Only part of this genome's gene assignments is listed here.

[Interactions and regulation (reference wiring, genes placed by orthology)]
* moaD activates moaE.
* thiS activates thiFIII.

[Genes]
* thiFIII (CVULP_1058): sulfur carrier protein ThiS adenylyltransferase [K03148; EC 2.7.7.73]
* thiS (CVULP_1059): sulfur carrier protein [K03154]
* moaE (CVULP_1527): molybdopterin synthase catalytic subunit [K03635; EC 2.8.1.12]
* moaD (CVULP_1526): sulfur-carrier protein [K03636]
* moaC (CVULP_0034): cyclic pyranopterin monophosphate synthase [K03637; EC 4.6.1.17]
* moaA (CVULP_1285): GTP 3',8-cyclase [K03639; EC 4.1.99.22]
* mogA (CVULP_0784): molybdopterin adenylyltransferase [K03831; EC 2.7.7.75]
* iscS (CVULP_0025): cysteine desulfurase [K04487; EC 2.8.1.7]

Name of this pathway: Sulfur relay system - Campylobacter vulpis
KEGG pathway cvu04122
Class: Genetic Information Processing > Folding, sorting and degradation
